Citrate cycle (TCA cycle) in Paenibacillus oralis
Subsystem of 2490856.3 (emmamglass/ProbioticsAndWomensHealth), a genome-scale metabolic model of Paenibacillus oralis. It holds 9 reactions and 19 genes.
The model file names no subsystems; reactions are grouped by the subsystem or pathway that their identifiers have in BiGG, VMH, KEGG or MetaCyc, so a group may be only a fragment of its pathway.
Gene identifiers with a prefix, such as plen:EIM92_08965, appear to be sequence matches in KEGG and can belong to other species.

1. Complex_II, EC 1.3.5.1
   Succinate + Q <=> Fumarate + QH2  (cytosol)
   Genes: plen:EIM92_08965 or plen:EIM92_08970 or ddh:Desde_3673 or plut:EI981_23635 or paeh:H70357_09760 or bcr:BCAH187_A0764 or plen:EIM92_12205 or caba:SBC2_75270 or abae:CL176_00560 or cdrk:B9W14_21255

2. Fumarate Hydratase, EC 4.2.1.2
   L-Malate <=> H2O + Fumarate  (cytosol)
   Genes: plut:EI981_19900

3. Succinate Thiokinase, EC 6.2.1.5
   ATP + CoA + Succinate <=> Succinyl-CoA + ADP + Phosphate  (cytosol)
   Genes: asc:ASAC_1072 or plen:EIM92_17915 or plen:EIM92_17910

4. Malate Dehydrogenase (Nad), EC 1.1.1.299, 1.1.1.37
   NAD + L-Malate <=> NADH + Oxaloacetate + H+  (cytosol)
   Genes: plen:EIM92_19560

5. Citrate Synthase, EC 2.3.3.1, 2.3.3.16, 2.3.3.3
   H2O + Acetyl-CoA + Oxaloacetate => CoA + H+ + Citrate  (cytosol)
   Genes: hau:Haur_2031 or plen:EIM92_19570

6. Aconitate Hydratase, EC 4.2.1.3, 4.2.1.4
   Citrate <=> H2O + cis-Aconitate  (cytosol)
   Genes: plen:EIM92_00270

7. Aconitate Hydratase, Cytoplasmic, Putative / Citrate Hydro-Lyase/Aconitase, Putative, EC 4.2.1.3
   cis-Aconitate + H2O <=> Isocitrate  (cytosol)
   Genes: plen:EIM92_00270

8. Isocitrate:Nadp+ Oxidoreductase, EC 1.1.1.42
   Isocitrate + NADP <=> NADPH + H+ + Oxalosuccinate  (cytosol)
   Genes: plen:EIM92_19565

9. IDH (ambiguous), EC 1.1.1.42, 4.1.1.-
   Oxalosuccinate + H+ => CO2 + 2-Oxoglutarate  (cytosol)
   Genes: plen:EIM92_19565

Genes: plen:EIM92_08965, plen:EIM92_08970, ddh:Desde_3673, plut:EI981_23635, paeh:H70357_09760, bcr:BCAH187_A0764, plen:EIM92_12205, caba:SBC2_75270, abae:CL176_00560, cdrk:B9W14_21255, asc:ASAC_1072, plen:EIM92_17915, plen:EIM92_17910, hau:Haur_2031, plen:EIM92_19570, plen:EIM92_19560, plen:EIM92_19565, plut:EI981_19900, plen:EIM92_00270